Organism: Rattus norvegicus (translated from human by orthology)
Modification: phosphorylation
Evidence: text mining, prediction, high-throughput screens or automatic expansion of pathway diagrams; not curated as such by hand; the effect may be indirect

Proteins and sites reported downstream:
Atf2: Thr53 [BEL-Large-Corpus; PMID 16601071]
Gsk3a: Tyr279 [Sparser; PMID 15020233]
Gsk3b: Tyr216 [Sparser; PMID 15020233]
Hsf1: Ser326 [PhosphoNetworks]
Mapk1: Tyr203 [BEL-Large-Corpus; PMID 11549292]
Mapk3: Thr81 [PhosphoNetworks]; Tyr223 [PhosphoNetworks]; Ser284 [PhosphoNetworks]
Stat3: Tyr705 [NCI-PID; PMID 10602027, 12681450, 7528668, 7544001, 7568001, 7719937, 7719938, 9305919]; Ser727 [BEL-Large-Corpus, NCI-PID; PMID 10602027, 12681450, 17142955, 7528668, 7544001, 7568001, 7719937, 7719938, 9305919]
Tp53: Ser20 [REACH, Sparser; PMID 28038466]

Upstream protein: A0A8I5ZPN3